1-deoxy-D-xylulose 5-phosphate biosynthesis in Senna tora

Class: Metabolic intermediate biosynthesis. Proteins placed by automatic annotation (unreviewed entries).

Sub-pathway: 1-deoxy-D-xylulose 5-phosphate from D-glyceraldehyde 3-phosphate and pyruvate
Step 1 of 1: 1-deoxy-D-xylulose-5-phosphate synthase (EC 2.2.1.7). Genes: G2W53_031196 (A0A834T8I1), G2W53_020434 (A0A834U0D0), G2W53_034673 (A0A834W944), G2W53_036147 (A0A834WA08), G2W53_005654 (A0A834X2J1), G2W53_006552 (A0A834X502)
  D-glyceraldehyde 3-phosphate + pyruvate + H(+) = 1-deoxy-D-xylulose 5-phosphate + CO2 [RHEA:12605]
